AMP biosynthesis via de novo pathway in Roseicella aquatilis

Class: Purine metabolism. Proteins placed by automatic annotation (unreviewed entries).

Sub-pathway: AMP from IMP
Step 1 of 2: adenylosuccinate synthase (EC 6.3.4.4). Genes: purA (EXY23_19915, A0A4V2WK08)
  IMP + L-aspartate + GTP = N(6)-(1,2-dicarboxyethyl)-AMP + GDP + phosphate + 2 H(+) [RHEA:15753]
Step 2 of 2: adenylosuccinate lyase (EC 4.3.2.2). Genes: EXY23_26790 (A0A4R4D4H7)
  N(6)-(1,2-dicarboxyethyl)-AMP = fumarate + AMP [RHEA:16853]
  (2S)-2-[5-amino-1-(5-phospho-beta-D-ribosyl)imidazole-4-carboxamido]succinate = 5-amino-1-(5-phospho-beta-D-ribosyl)imidazole-4-carboxamide + fumarate [RHEA:23920]
